A KEGG organism pathway
Organism: Sphingomonas panacisoli (Prokaryotes > Bacteria > Alphaproteobacteria > Sphingomonas)
Projected from a reference pathway through KEGG orthologs, so not all of it need apply to this organism.
Only part of this genome's gene assignments is listed here.

[Reaction sequence 1]
(1) L-Serine <=> O-Acetyl-L-serine. L-Serine + Acetyl-CoA <=> O-Acetyl-L-serine + CoA (R00586, EC 2.3.1.30). Catalysed by serine O-acetyltransferase: FPZ24_06160.
(2) O-Acetyl-L-serine + Hydrogen sulfide => L-Cysteine. O-Acetyl-L-serine + Hydrogen sulfide <=> L-Cysteine + Acetate (R00897, EC 2.5.1.47). Catalysed by cysteine synthase: cysK (FPZ24_07895), FPZ24_11240.

[Reaction sequence 2 (genes listed for only part of it)]
(1) L-Aspartate => 4-Phospho-L-aspartate. ATP + L-Aspartate <=> ADP + 4-Phospho-L-aspartate (R00480, EC 2.7.2.4). Catalysed by aspartate kinase: FPZ24_00580.
(2) 4-Phospho-L-aspartate => L-Aspartate 4-semialdehyde. L-Aspartate 4-semialdehyde + Orthophosphate + NADP+ <=> 4-Phospho-L-aspartate + NADPH + H+ (R02291, EC 1.2.1.11). Catalysed by aspartate-semialdehyde dehydrogenase: FPZ24_07500.
(3) L-Aspartate 4-semialdehyde <=> L-Homoserine. L-Homoserine + NAD+ <=> L-Aspartate 4-semialdehyde + NADH + H+ (R01773, EC 1.1.1.3). Catalysed by homoserine dehydrogenase: FPZ24_03690. Alternatively: L-Homoserine + NADP+ <=> L-Aspartate 4-semialdehyde + NADPH + H+ (R01775, EC 1.1.1.3). Catalysed by homoserine dehydrogenase: FPZ24_03690.
(4) L-Homoserine <=> O-Succinyl-L-homoserine. Succinyl-CoA + L-Homoserine <=> CoA + O-Succinyl-L-homoserine (R01777, EC 2.3.1.46). Catalysed by homoserine O-acetyltransferase/O-succinyltransferase: FPZ24_14355.
(5) O-Succinyl-L-homoserine => L-Cystathionine. Reaction R03260.
(6) From the product of step 3: L-Homoserine => O-Phospho-L-homoserine. Reaction R01771.
(7) O-Phospho-L-homoserine => L-Cystathionine. Reaction R13363.
(8) L-Cystathionine => L-Homocysteine. L-Cystathionine + H2O <=> L-Homocysteine + Ammonia + Pyruvate (R01286, EC 4.4.1.13). Catalysed by cysteine-S-conjugate beta-lyase: metC (FPZ24_03605).
(9) L-Homocysteine => L-Methionine. 5-Methyltetrahydrofolate + L-Homocysteine <=> Tetrahydrofolate + L-Methionine (R00946, EC 2.1.1.13). Catalysed by 5-methyltetrahydrofolate--homocysteine methyltransferase: FPZ24_04080, metH (FPZ24_04090).

[Reaction sequence 3 (genes listed for only part of it)]
(1) L-Methionine => S-Adenosyl-L-methionine. Orthophosphate + Diphosphate + S-Adenosyl-L-methionine <=> ATP + L-Methionine + H2O (R00177, EC 2.5.1.6). Catalysed by S-adenosylmethionine synthetase: FPZ24_12385.
(2) S-Adenosyl-L-methionine => S-Adenosyl-L-homocysteine. Reaction R04858.
(3) S-Adenosyl-L-homocysteine => L-Homocysteine. S-Adenosyl-L-homocysteine + H2O <=> Adenosine + L-Homocysteine (R00192, EC 3.13.2.1). Catalysed by adenosylhomocysteinase: FPZ24_09385.
(4) L-Serine + L-Homocysteine => L-Cystathionine. Reaction R01290.

[Further reactions]
  S-Adenosyl-L-methionine => S-Adenosylmethioninamine. S-Adenosyl-L-methionine + H+ <=> S-Adenosylmethioninamine + CO2 (R00178, EC 4.1.1.50). Catalysed by S-adenosylmethionine decarboxylase: speD (FPZ24_13010).
  S-Adenosylmethioninamine => 5'-Methylthioadenosine. S-Adenosylmethioninamine + Putrescine <=> 5'-Methylthioadenosine + Spermidine (R01920, EC 2.5.1.16). Catalysed by spermidine synthase: FPZ24_13000.
  5'-Methylthioadenosine => S-Methyl-5-thio-D-ribose 1-phosphate. 5'-Methylthioadenosine + Orthophosphate <=> Adenine + S-Methyl-5-thio-D-ribose 1-phosphate (R01402, EC 2.4.2.28). Catalysed by purine-nucleoside/S-methyl-5'-thioadenosine phosphorylase / adenosine deaminase: pgeF (FPZ24_14055).
  L-Methionine => Methanethiol. L-Methionine + H2O <=> Methanethiol + Ammonia + 2-Oxobutanoate (R00654, EC 4.4.1.11). Catalysed by methionine-gamma-lyase: FPZ24_14065.
  L-Homoserine => O-Acetyl-L-homoserine. Acetyl-CoA + L-Homoserine <=> CoA + O-Acetyl-L-homoserine (R01776, EC 2.3.1.31). Catalysed by homoserine O-acetyltransferase/O-succinyltransferase: FPZ24_14355.
  2-Oxobutanoate <=> (S)-2-Aminobutanoate. (S)-2-Aminobutanoate + 2-Oxoglutarate <=> 2-Oxobutanoate + L-Glutamate (R10991, EC 2.6.1.42). Catalysed by branched-chain amino acid aminotransferase: FPZ24_03995.
  (S)-2-Aminobutanoate => gamma-L-Glutamyl-L-2-aminobutyrate. ATP + L-Glutamate + (S)-2-Aminobutanoate <=> ADP + Orthophosphate + gamma-L-Glutamyl-L-2-aminobutyrate (R10993, EC 6.3.2.2). Catalysed by glutamate---cysteine ligase: FPZ24_12655.
  L-Cysteine <=> Pyruvate. L-Cysteine + H2O <=> Hydrogen sulfide + Pyruvate + Ammonia (R00782, EC 4.4.1.13). Catalysed by cysteine-S-conjugate beta-lyase: metC.
  3-Sulfino-L-alanine => 3-Sulfinylpyruvate. 3-Sulfino-L-alanine + 2-Oxoglutarate <=> 3-Sulfinylpyruvate + L-Glutamate (R02619, EC 2.6.1.1). Catalysed by aspartate aminotransferase: FPZ24_00415.
  Mercaptopyruvate => Pyruvate. Mercaptopyruvate + Thioredoxin <=> Hydrogen sulfide + Pyruvate + Thioredoxin disulfide (R03105, EC 2.8.1.2). Catalysed by thiosulfate/3-mercaptopyruvate sulfurtransferase: FPZ24_03610.
  L-Cysteine <=> Mercaptopyruvate. L-Cysteine + 2-Oxoglutarate <=> Mercaptopyruvate + Glutamate (R00896, EC 2.6.1.1). Catalysed by aspartate aminotransferase: FPZ24_00415.
  L-Cysteate <=> 3-Sulfopyruvate. L-Cysteate + 2-Oxoglutarate <=> 3-Sulfopyruvate + L-Glutamate (R02433, EC 2.6.1.1). Catalysed by aspartate aminotransferase: FPZ24_00415.
  L-Cystine => Thiocysteine. L-Cystine + H2O <=> Pyruvate + Ammonia + Thiocysteine (R02408, EC 4.4.1.13). Catalysed by cysteine-S-conjugate beta-lyase: metC.
  O-Phospho-L-serine <=> 3-Phosphonooxypyruvate. O-Phospho-L-serine + 2-Oxoglutarate <=> 3-Phosphonooxypyruvate + L-Glutamate (R04173, EC 2.6.1.52). Catalysed by phosphoserine aminotransferase: FPZ24_15600.
  3-Phosphonooxypyruvate <=> 3-Phospho-D-glycerate. 3-Phospho-D-glycerate + NAD+ <=> 3-Phosphonooxypyruvate + NADH + H+ (R01513, EC 1.1.1.95). Catalysed by D-3-phosphoglycerate dehydrogenase / 2-oxoglutarate reductase: FPZ24_15605.
  O-Phospho-L-serine => L-Cysteine. O-Phospho-L-serine + Hydrogen sulfide <=> L-Cysteine + Orthophosphate (R07274, EC 2.5.1.47). Catalysed by cysteine synthase: cysK, FPZ24_11240.
  L-Methionine S-oxide => L-Methionine. L-Methionine + Thioredoxin disulfide + H2O <=> L-Methionine S-oxide + Thioredoxin (R02025, EC 1.8.4.14). Catalysed by L-methionine (R)-S-oxide reductase: FPZ24_05615.
  (2R)-3-Sulfolactate <=> 3-Sulfopyruvate. (2R)-3-Sulfolactate + NAD+ <=> 3-Sulfopyruvate + NADH + H+ (R07136, EC 1.1.1.37). Catalysed by malate dehydrogenase: mdh (FPZ24_14185).

Name of this pathway: Cysteine and methionine metabolism - Sphingomonas panacisoli
KEGG pathway spai00270
Class: Metabolism > Amino acid metabolism

[Modules complete in this genome]
  Cysteine biosynthesis, serine => cysteine (M00021)
